Arachidonic acid metabolism - Pseudoduganella plicata
KEGG pathway mpli00590
Organism: Pseudoduganella plicata (Prokaryotes > Bacteria > Betaproteobacteria > Pseudoduganella)
Projected from a reference pathway through KEGG orthologs, so not all of it need apply to this organism.
Class: Metabolism > Lipid metabolism

Reactions:
* Phosphatidylcholine <=> Arachidonate. Phosphatidylcholine + H2O <=> 1-Acyl-sn-glycero-3-phosphocholine + Arachidonate (R01317, EC 3.1.1.4). Catalysed by phospholipase A1/A2: E1742_02785.
* Leukotriene A4 => Leukotriene B4. Leukotriene A4 + H2O <=> Leukotriene B4 (R03057, EC 3.3.2.6). Catalysed by leukotriene-A4 hydrolase: E1742_18265.
